A KEGG organism pathway
Organism: Eubacterium sulci (Prokaryotes > Bacteria > Clostridia > unclassified Anaerovoracaceae)
Projected from a reference pathway through KEGG orthologs, so not all of it need apply to this organism.

Reactions
(S)-3-Hydroxybutanoyl-CoA => Acetoacetyl-CoA. (S)-3-Hydroxybutanoyl-CoA + NADP+ <=> Acetoacetyl-CoA + NADPH + H+ (R01976, EC 1.1.1.157). Catalysed by 3-hydroxybutyryl-CoA dehydrogenase: ADJ67_00950.
Acetoacetyl-CoA => Acetyl-CoA. 2 Acetyl-CoA <=> CoA + Acetoacetyl-CoA (R00238, EC 2.3.1.9). Catalysed by acetyl-CoA C-acetyltransferase: ADJ67_07405.

Name of this pathway: Benzoate degradation - Eubacterium sulci
KEGG pathway euu00362
Class: Metabolism > Xenobiotics biodegradation and metabolism
